Organism: Clostridium muellerianum. Proteins placed by automatic annotation (unreviewed entries).

Sub-pathway: 5-phospho-alpha-D-ribose 1-diphosphate from D-ribose 5-phosphate (route I)
Step 1 of 1: ribose-phosphate diphosphokinase (EC 2.7.6.1). Genes: prs (HBE96_05515, A0A7Y0EES2)
  D-ribose 5-phosphate + ATP = 5-phospho-alpha-D-ribose 1-diphosphate + AMP + H(+) [RHEA:15609]

Not placed at a step:
Member: phosphopentomutase (EC 5.4.2.7). Genes: deoB (HBE96_21510, A0A7Y0EKK0)
  2-deoxy-alpha-D-ribose 1-phosphate = 2-deoxy-D-ribose 5-phosphate [RHEA:27658]
  alpha-D-ribose 1-phosphate = D-ribose 5-phosphate [RHEA:18793]

Pathway: 5-phospho-alpha-D-ribose 1-diphosphate biosynthesis (metabolic intermediate biosynthesis) in Clostridium muellerianum.
